Pyruvate fermentation to lactate in Carlito syrichta

Class: Fermentation. Proteins placed by automatic annotation (unreviewed entries).

Sub-pathway: (S)-lactate from pyruvate
Step 1 of 1: L-lactate dehydrogenase (EC 1.1.1.27). Genes: LOC103263030 (A0A1U7TR56), LDHB (A0A1U7U1S3), LDHA (A0A1U7U549), LOC103254060 (A0A3Q0DQF2), LDHAL6A (A0A3Q0E1L5)
  (S)-lactate + NAD(+) = pyruvate + NADH + H(+) [RHEA:23444]
